# Ubiquinone and other terpenoid-quinone biosynthesis - Halostagnicola larsenii
KEGG pathway hlr00130
Organism: Halostagnicola larsenii (Prokaryotes > Archaea > Methanobacteriota > Halostagnicola)
The steps and any description are KEGG's general ones. This genome's genes are matched to them by orthology.
Class: Metabolism > Metabolism of cofactors and vitamins

Ubiquinone (UQ), also called coenzyme Q, and plastoquinone (PQ) are electron carriers in oxidative phosphorylation and photosynthesis, respectively. The quinoid nucleus of ubiquinone is derived from the shikimate pathway; 4-hydroxybenzoate is directly formed from chorismate in bacteria, while it can be formed from either chorismate or tyrosine in yeast. The following biosynthesis of terpenoid moiety involves reactions of prenylation, decarboxylation, and three hydroxylations alternating with three methylations. The order of these reactions are somewhat different between bacteria and yeast. Phylloquinone (vitamin K1), menaquinone (vitamin K2), and tocopherol (vitamin E) are fat-soluble vitamins. Phylloquinone is a compound present in all photosynthetic plants serving as a cofactor for photosystem I-mediated electron transport. Menaquinone is an obligatory component of the electron-transfer pathway in bacteria.

Menaquinone biosynthesis, chorismate (+ polyprenyl-PP) => menaquinol (module M00116, partly present)
Step 1: Chorismate <=> Isochorismate (R01717, EC 5.4.4.2). Catalysed by menaquinone-specific isochorismate synthase: HALLA_11545.
Step 2: Isochorismate => 2-Succinyl-5-enolpyruvyl-6-hydroxy-3-cyclohexene-1-carboxylate. Isochorismate + 2-Oxoglutarate <=> 2-Succinyl-5-enolpyruvyl-6-hydroxy-3-cyclohexene-1-carboxylate + CO2 (R08165, EC 2.2.1.9). Catalysed by 2-succinyl-5-enolpyruvyl-6-hydroxy-3-cyclohexene-1-carboxylate synthase: HALLA_11540.
Step 3: 2-Succinyl-5-enolpyruvyl-6-hydroxy-3-cyclohexene-1-carboxylate => (1R,6R)-6-Hydroxy-2-succinylcyclohexa-2,4-diene-1-carboxylate. Reaction R08166. No gene is listed for this step.
Step 4: (1R,6R)-6-Hydroxy-2-succinylcyclohexa-2,4-diene-1-carboxylate => 2-Succinylbenzoate. 2-Succinylbenzoate + H2O <=> (1R,6R)-6-Hydroxy-2-succinylcyclohexa-2,4-diene-1-carboxylate (R04031, EC 4.2.1.113). Catalysed by o-succinylbenzoate synthase: HALLA_11520.
Step 5: 2-Succinylbenzoate => 2-Succinylbenzoyl-CoA. ATP + 2-Succinylbenzoate + CoA <=> AMP + Diphosphate + 2-Succinylbenzoyl-CoA (R04030, EC 6.2.1.26). Catalysed by o-succinylbenzoate---CoA ligase: HALLA_11515.
Step 6: 2-Succinylbenzoyl-CoA <=> 1,4-Dihydroxy-2-naphthoyl-CoA. 2-Succinylbenzoyl-CoA <=> 1,4-Dihydroxy-2-naphthoyl-CoA + H2O (R07263, EC 4.1.3.36). Catalysed by naphthoate synthase: HALLA_11530.
Step 7: 1,4-Dihydroxy-2-naphthoyl-CoA => 1,4-Dihydroxy-2-naphthoate. Reaction R07262. No gene is listed for this step.
Step 8: 1,4-Dihydroxy-2-naphthoate + all-trans-Polyprenyl diphosphate => Demethylmenaquinol. all-trans-Polyprenyl diphosphate + 1,4-Dihydroxy-2-naphthoate <=> Demethylmenaquinol + Diphosphate + CO2 (R10757, EC 2.5.1.74). Catalysed by 1,4-dihydroxy-2-naphthoate polyprenyltransferase: HALLA_11525.
Step 9: Demethylmenaquinol => Menaquinol. Reaction R09736. No gene is listed for this step.

Further reactions
  4-Hydroxybenzoyl-CoA => 4-Hydroxybenzoate. 4-Hydroxybenzoyl-CoA + H2O <=> 4-Hydroxybenzoate + CoA (R01301, EC 3.1.2.23). Catalysed by 4-hydroxybenzoyl-CoA thioesterase: HALLA_02100, HALLA_19905.

Compounds on the reference map, across all species
L-Tyrosine; 4-Hydroxybenzoate; p-Coumaroyl-CoA; Chorismate; Geranyl diphosphate; Geranylgeranyl diphosphate; Ubiquinol; Ubiquinone; trans-Cinnamate; Homogentisate; 4-Coumarate; Menaquinone; Isochorismate; 3-(4-Hydroxyphenyl)pyruvate; Phylloquinone; alpha-Tocopherol; gamma-Tocopherol; 2-Succinylbenzoate; 4-Hydroxybenzoyl-CoA; 2-Succinylbenzoyl-CoA; Phylloquinol; 1,4-Dihydroxy-2-naphthoate; (R)-3-(4-Hydroxyphenyl)lactate; 4-(beta-D-Glucosyloxy)benzoate; all-trans-Nonaprenyl diphosphate; Phytyl diphosphate; 2-Polyprenylphenol; (1R,6R)-6-Hydroxy-2-succinylcyclohexa-2,4-diene-1-carboxylate; Menaquinol; all-trans-Polyprenyl diphosphate; 4-Hydroxy-3-polyprenylbenzoate; Vitamin K1 epoxide; Spirodilactone; Geranylhydroquinone; 2-Phytyl-1,4-naphthoquinone; delta-Tocopherol; beta-Tocopherol; alpha-Tocotrienol; beta-Tocotrienol; gamma-Tocotrienol; delta-Tocotrienol; 1,4-Dihydroxy-2-naphthoyl-CoA; 2-Methyl-6-phytylquinol; 2,3-Dimethyl-5-phytylquinol; 2-Succinyl-5-enolpyruvyl-6-hydroxy-3-cyclohexene-1-carboxylate; Plastoquinol-9; Futalosine; Dehypoxanthine futalosine; Cyclic dehypoxanthine futalosine; 1,4-Dihydroxy-6-naphthoate; Shikonin; 2-Polyprenyl-6-hydroxyphenol; 2-Polyprenyl-6-methoxyphenol; 3,4-Dihydroxy-5-polyprenylbenzoate; 3-Methoxy-4-hydroxy-5-polyprenylbenzoate; 2-Polyprenyl-3-methyl-6-methoxy-1,4-benzoquinone; 2-Polyprenyl-3-methyl-5-hydroxy-6-methoxy-1,4-benzoquinone; 2-Methyl-6-solanyl-1,4-benzoquinol; Geranyl-hydroxybenzoate; 3''-Hydroxy-geranylhydroquinone; Deoxyshikonin; Dihydroechinofuran; Dihydroshikonofuran; Demethylmenaquinol; 2-Methoxy-6-all-trans-polyprenyl-1,4-benzoquinol; 5-Methoxy-2-methyl-3-(all-trans-polyprenyl)benzene-1,4-diol; 2,3-Epoxymenaquinone; 6-Geranylgeranyl-2-methylbenzene-1,4-diol; 6-Geranylgeranyl-2,3-dimethylbenzene-1,4-diol; 3-[(1-Carboxyvinyl)oxy]benzoate; 6-Amino-6-deoxyfutalosine; Demethylphylloquinol; 3-Demethylubiquinol; 2-Carboxy-1,4-naphthoquinone

Related pathways
  Oxidative phosphorylation; Phenylalanine, tyrosine and tryptophan biosynthesis; Terpenoid backbone biosynthesis
